Protein modification > phosphorylation > TKL protein kinase superfamily > RLCK-IX receptor-like protein kinase families > receptor-like protein kinase (RLCK-IXb)
Manihot esculenta, MapMan bin assignment (MapMan store resource 540)

Identifier: 18.4.1.39.2
Parent bin: Protein modification > phosphorylation > TKL protein kinase superfamily > RLCK-IX receptor-like protein kinase families

Genes assigned to this bin (19):
- LOC110599734 (U-box domain-containing protein 32)
- LOC110603106 (U-box domain-containing protein 52)
- LOC110608951 (U-box domain-containing protein 51)
- LOC110610539 (U-box domain-containing protein 52)
- LOC110610562 (U-box domain-containing protein 35)
- LOC110611050 (U-box domain-containing protein 52)
- LOC110611788 (U-box domain-containing protein 34)
- LOC110613391 (U-box domain-containing protein 35)
- LOC110613782 (U-box domain-containing protein 33)
- LOC110614316 (U-box domain-containing protein 33)
- LOC110614952 (U-box domain-containing protein 33)
- LOC110615391 (U-box domain-containing protein 33)
- LOC110615422 (U-box domain-containing protein 33)
- LOC110616978 (U-box domain-containing protein 35)
- LOC110616989 (U-box domain-containing protein 52)
- LOC110625153 (U-box domain-containing protein 52)
- LOC110626536 (U-box domain-containing protein 33)
- LOC110626668 (U-box domain-containing protein 34)
- LOC110628000 (putative U-box domain-containing protein 50)
